MapMan bin: Amino acid metabolism > aspartate group amino acid biosynthesis > aspartate-derived amino acids > lysine > hydroxy-tetrahydrodihydrodipicolinate reductase
Species: Solanum lycopersicum
Database: MapMan bin assignment (MapMan store resource 539)
Identifier: 4.2.2.3.2
Parent bin: Amino acid metabolism > aspartate group amino acid biosynthesis > aspartate-derived amino acids > lysine

Genes assigned to this bin (1):
- LOC101253321 (4-hydroxy-tetrahydrodipicolinate reductase 1, chloroplastic-like)
